Lipoprotein biosynthesis (diacylglyceryl transfer) in Thermoflavimicrobium dichotomicum

Class: Protein modification. Proteins placed by automatic annotation (unreviewed entries).

Member: phosphatidylglycerol--prolipoprotein diacylglyceryl transferase (EC 2.5.1.145). Genes: lgt (SAMN05421852_101206, A0A1I3JU59)
  L-cysteinyl-[prolipoprotein] + a 1,2-diacyl-sn-glycero-3-phospho-(1'-sn-glycerol) = an S-1,2-diacyl-sn-glyceryl-L-cysteinyl-[prolipoprotein] + sn-glycerol 1-phosphate + H(+) [RHEA:56712]
